Terpenoid backbone biosynthesis - Mumia sp. ZJ1417
KEGG pathway muz00900
Organism: Mumia sp. ZJ1417 (Prokaryotes > Bacteria > Actinomycetota > Mumia)
Projected from a reference pathway through KEGG orthologs, so not all of it need apply to this organism.
Class: Metabolism > Metabolism of terpenoids and polyketides

[C5 isoprenoid biosynthesis, non-mevalonate pathway (module M00096, partly present)]
Step 1: D-Glyceraldehyde 3-phosphate + Pyruvate <=> 1-Deoxy-D-xylulose 5-phosphate. Pyruvate + D-Glyceraldehyde 3-phosphate <=> 1-Deoxy-D-xylulose 5-phosphate + CO2 (R05636, EC 2.2.1.7). Catalysed by 1-deoxy-D-xylulose-5-phosphate synthase: H4N58_11125.
Step 2: 1-Deoxy-D-xylulose 5-phosphate => 2-C-Methyl-D-erythritol 4-phosphate. 2-C-Methyl-D-erythritol 4-phosphate + NADP+ <=> 1-Deoxy-D-xylulose 5-phosphate + NADPH + H+ (R05688, EC 1.1.1.267). Catalysed by 1-deoxy-D-xylulose-5-phosphate reductoisomerase: H4N58_12485.
Step 3: 2-C-Methyl-D-erythritol 4-phosphate => 4-(Cytidine 5'-diphospho)-2-C-methyl-D-erythritol. Reaction R05633. No gene is listed for this step.
Step 4: 4-(Cytidine 5'-diphospho)-2-C-methyl-D-erythritol => 2-Phospho-4-(cytidine 5'-diphospho)-2-C-methyl-D-erythritol. 4-(Cytidine 5'-diphospho)-2-C-methyl-D-erythritol + ATP <=> 2-Phospho-4-(cytidine 5'-diphospho)-2-C-methyl-D-erythritol + ADP (R05634, EC 2.7.1.148). Catalysed by 4-diphosphocytidyl-2-C-methyl-D-erythritol kinase: H4N58_04040.
Step 5: 2-Phospho-4-(cytidine 5'-diphospho)-2-C-methyl-D-erythritol => 2-C-Methyl-D-erythritol 2,4-cyclodiphosphate. 2-Phospho-4-(cytidine 5'-diphospho)-2-C-methyl-D-erythritol <=> 2-C-Methyl-D-erythritol 2,4-cyclodiphosphate + CMP (R05637, EC 4.6.1.12). Catalysed by 2-C-methyl-D-erythritol 2,4-cyclodiphosphate synthase: H4N58_02870.
Step 6: 2-C-Methyl-D-erythritol 2,4-cyclodiphosphate => 1-Hydroxy-2-methyl-2-butenyl 4-diphosphate. 2-C-Methyl-D-erythritol 2,4-cyclodiphosphate + 2 Reduced ferredoxin <=> 1-Hydroxy-2-methyl-2-butenyl 4-diphosphate + H2O + 2 Oxidized ferredoxin (R08689, EC 1.17.7.1). Catalysed by (E)-4-hydroxy-3-methylbut-2-enyl-diphosphate synthase: ispG (H4N58_12475). Alternatively: 1-Hydroxy-2-methyl-2-butenyl 4-diphosphate + H2O + Oxidized flavodoxin <=> 2-C-Methyl-D-erythritol 2,4-cyclodiphosphate + Reduced flavodoxin (R10859, EC 1.17.7.3). Catalysed by (E)-4-hydroxy-3-methylbut-2-enyl-diphosphate synthase: ispG.
Step 7: 1-Hydroxy-2-methyl-2-butenyl 4-diphosphate => Isopentenyl diphosphate. 1-Hydroxy-2-methyl-2-butenyl 4-diphosphate + 2 Reduced ferredoxin + 2 H+ <=> Isopentenyl diphosphate + 2 Oxidized ferredoxin + H2O (R05884, EC 1.17.7.4). Catalysed by 4-hydroxy-3-methylbut-2-en-1-yl diphosphate reductase: H4N58_04655.
Step 8: Isopentenyl diphosphate <=> Dimethylallyl diphosphate. Reaction R01123. No gene is listed for this step.

[C10-C20 isoprenoid biosynthesis, bacteria (module M00364, partly present)]
Step 1: Dimethylallyl diphosphate + Isopentenyl diphosphate => Geranyl diphosphate. Dimethylallyl diphosphate + Isopentenyl diphosphate <=> Diphosphate + Geranyl diphosphate (R01658, EC 2.5.1.1). Catalysed by geranylgeranyl diphosphate synthase, type I: H4N58_07770.
Step 2: Geranyl diphosphate + Isopentenyl diphosphate => trans,trans-Farnesyl diphosphate. Geranyl diphosphate + Isopentenyl diphosphate <=> Diphosphate + trans,trans-Farnesyl diphosphate (R02003, EC 2.5.1.10). Catalysed by geranylgeranyl diphosphate synthase, type I: H4N58_07770.
Step 3: trans,trans-Farnesyl diphosphate + Isopentenyl diphosphate => Geranylgeranyl diphosphate. trans,trans-Farnesyl diphosphate + Isopentenyl diphosphate <=> Diphosphate + Geranylgeranyl diphosphate (R02061, EC 2.5.1.29). Catalysed by geranylgeranyl diphosphate synthase, type I: H4N58_07770.

[Further reactions]
Acetyl-CoA <=> Acetoacetyl-CoA. 2 Acetyl-CoA <=> CoA + Acetoacetyl-CoA (R00238, EC 2.3.1.9). Catalysed by acetyl-CoA C-acetyltransferase: H4N58_03160, H4N58_06120, H4N58_11095, H4N58_13590, H4N58_19110.
Geranyl diphosphate + Isopentenyl diphosphate => 2-cis,6-trans-Farnesyl diphosphate. Geranyl diphosphate + Isopentenyl diphosphate <=> 2-cis,6-trans-Farnesyl diphosphate + Diphosphate (R08528, EC 2.5.1.68). Catalysed by short-chain Z-isoprenyl diphosphate synthase: H4N58_04525.
1-Hydroxy-2-methyl-2-butenyl 4-diphosphate => Dimethylallyl diphosphate. Dimethylallyl diphosphate + 2 Oxidized ferredoxin + H2O <=> 1-Hydroxy-2-methyl-2-butenyl 4-diphosphate + 2 Reduced ferredoxin + 2 H+ (R08210, EC 1.17.7.4). Catalysed by 4-hydroxy-3-methylbut-2-en-1-yl diphosphate reductase: H4N58_04655.
trans,trans-Farnesyl diphosphate => di-trans,poly-cis-Undecaprenyl diphosphate. trans,trans-Farnesyl diphosphate + 8 Isopentenyl diphosphate <=> di-trans,poly-cis-Undecaprenyl diphosphate + 8 Diphosphate (R06447, EC 2.5.1.31). Catalysed by undecaprenyl diphosphate synthase: H4N58_06890.
